A KEGG organism pathway
Organism: Bacillus inaquosorum (Prokaryotes > Bacteria > Bacilli > Bacillus)
Projected from a reference pathway through KEGG orthologs, so not all of it need apply to this organism.

[Reactions]
Propanoyl-CoA <=> Propenoyl-CoA. Electron-transferring flavoprotein + Propanoyl-CoA <=> Reduced electron-transferring flavoprotein + Propenoyl-CoA (R04432, EC 1.3.8.1). Catalysed by butyryl-CoA dehydrogenase: AN935_18815.
3-Oxopropanoate => Acetyl-CoA. 3-Oxopropanoate + CoA + NAD+ <=> Acetyl-CoA + CO2 + NADH + H+ (R00705, EC 1.2.1.18, 1.2.1.27). Catalysed by malonate-semialdehyde dehydrogenase (acetylating) / methylmalonate-semialdehyde dehydrogenase: AN935_20225.
3-Oxopropanoate => Acetyl-CoA. 3-Oxopropanoate + CoA + NADP+ <=> Acetyl-CoA + CO2 + NADPH + H+ (R00706, EC 1.2.1.18). Catalysed by malonate-semialdehyde dehydrogenase (acetylating) / methylmalonate-semialdehyde dehydrogenase: AN935_20225.
Propanoyl-CoA => (S)-Methylmalonyl-CoA. ATP + Propanoyl-CoA + HCO3- <=> ADP + Orthophosphate + (S)-Methylmalonyl-CoA (R01859, EC 6.4.1.3). Catalysed by propionyl-CoA carboxylase beta subunit: AN935_11805.
(S)-Methylmalonyl-CoA <=> (R)-Methylmalonyl-CoA. (R)-Methylmalonyl-CoA <=> (S)-Methylmalonyl-CoA (R02765, EC 5.1.99.1). Catalysed by methylmalonyl-CoA/ethylmalonyl-CoA epimerase: AN935_11810.
Oxaloacetate + Propanoyl-CoA <=> 2-Methylcitrate. 2-Methylcitrate + CoA <=> Propanoyl-CoA + Oxaloacetate + H2O (R00931, EC 2.3.3.5). Catalysed by 2-methylcitrate synthase: AN935_14580.
2-Methylcitrate => (Z)-But-2-ene-1,2,3-tricarboxylate. 2-Methylcitrate <=> (Z)-But-2-ene-1,2,3-tricarboxylate + H2O (R04424, EC 4.2.1.79). Catalysed by 2-methylcitrate dehydratase: prpD (AN935_11915).
(Z)-But-2-ene-1,2,3-tricarboxylate <=> (2S,3R)-3-Hydroxybutane-1,2,3-tricarboxylate. (2S,3R)-3-Hydroxybutane-1,2,3-tricarboxylate <=> (Z)-But-2-ene-1,2,3-tricarboxylate + H2O (R04425, EC 4.2.1.99). Catalysed by aconitate hydratase A / 2-methylisocitrate dehydratase: AN935_09370.
(2S,3R)-3-Hydroxybutane-1,2,3-tricarboxylate <=> Succinate. (2S,3R)-3-Hydroxybutane-1,2,3-tricarboxylate <=> Pyruvate + Succinate (R00409, EC 4.1.3.30). Catalysed by methylisocitrate lyase: AN935_11910.
Propanoyl-CoA <=> Propionyladenylate. Propionyladenylate + CoA <=> AMP + Propanoyl-CoA (R00926, EC 6.2.1.1). Catalysed by acetyl-CoA synthetase: AN935_14805, AN935_14870.
Propionyladenylate <=> Propanoate. ATP + Propanoate <=> Diphosphate + Propionyladenylate (R01354, EC 6.2.1.1). Catalysed by acetyl-CoA synthetase: AN935_14805, AN935_14870.
Propanoyl phosphate <=> Propanoyl-CoA. Propanoyl-CoA + Orthophosphate <=> Propanoyl phosphate + CoA (R00921, EC 2.3.1.8). Catalysed by phosphate acetyltransferase: eutD (AN935_19075).
Thiamin diphosphate + 2-Oxobutanoate => 2-(alpha-Hydroxypropyl)thiamine diphosphate. 2-Oxobutanoate + Thiamin diphosphate <=> 2-(alpha-Hydroxypropyl)thiamine diphosphate + CO2 (R10996, EC 1.2.4.4). Catalysed by 2-oxoisovalerate dehydrogenase E1 component subunit alpha: AN935_11875; 2-oxoisovalerate dehydrogenase E1 component subunit beta: AN935_11870.
2-(alpha-Hydroxypropyl)thiamine diphosphate + Enzyme N6-(lipoyl)lysine <=> Enzyme N6-(S-propyldihydrolipoyl)lysine + Thiamin diphosphate (R10997, EC 1.2.4.4). Catalysed by 2-oxoisovalerate dehydrogenase E1 component subunit alpha: AN935_11875; 2-oxoisovalerate dehydrogenase E1 component subunit beta: AN935_11870.
Enzyme N6-(S-propyldihydrolipoyl)lysine => Enzyme N6-(dihydrolipoyl)lysine + Propanoyl-CoA. Propanoyl-CoA + Enzyme N6-(dihydrolipoyl)lysine <=> CoA + Enzyme N6-(S-propyldihydrolipoyl)lysine (R10998, EC 2.3.1.168). Catalysed by 2-oxoisovalerate dehydrogenase E2 component (dihydrolipoyl transacylase): AN935_11865.
Enzyme N6-(dihydrolipoyl)lysine => Enzyme N6-(lipoyl)lysine. Enzyme N6-(dihydrolipoyl)lysine + NAD+ <=> Enzyme N6-(lipoyl)lysine + NADH + H+ (R07618, EC 1.8.1.4). Catalysed by dihydrolipoyl dehydrogenase: acoL (AN935_04205), AN935_07625, AN935_11880.
Propanoate <=> Propanoyl phosphate. ATP + Propanoate <=> ADP + Propanoyl phosphate (R01353, EC 2.7.2.1). Catalysed by acetate kinase: AN935_14760.
Propenoyl-CoA => Propanoyl-CoA. Propanoyl-CoA + NADP+ <=> Propenoyl-CoA + NADPH + H+ (R00919, EC 1.3.1.-). Catalysed by acrylyl-CoA reductase (NADPH): AN935_05380.
beta-Alanine <=> 3-Oxopropanoate. beta-Alanine + 2-Oxoglutarate <=> 3-Oxopropanoate + L-Glutamate (R00908, EC 2.6.1.19). Catalysed by 4-aminobutyrate aminotransferase / (S)-3-amino-2-methylpropionate transaminase / 5-aminovalerate transaminase: AN935_02020.
Acetyl-CoA => Malonyl-CoA. ATP + Acetyl-CoA + HCO3- <=> ADP + Orthophosphate + Malonyl-CoA (R00742, EC 6.4.1.2). Catalysed by acetyl-CoA carboxylase, biotin carboxylase subunit: AN935_09520, AN935_12035; acetyl-CoA carboxylase carboxyl transferase subunit alpha: AN935_14610; acetyl-CoA carboxylase carboxyl transferase subunit beta: AN935_14615; acetyl-CoA carboxylase biotin carboxyl carrier protein: AN935_09515, AN935_12040.
(S)-Methylmalonate semialdehyde => Propanoyl-CoA. (S)-Methylmalonate semialdehyde + CoA + NAD+ <=> Propanoyl-CoA + CO2 + NADH + H+ (R00935, EC 1.2.1.27). Catalysed by malonate-semialdehyde dehydrogenase (acetylating) / methylmalonate-semialdehyde dehydrogenase: AN935_20225.
Succinate <=> Succinyl-CoA. ATP + Succinate + CoA <=> ADP + Orthophosphate + Succinyl-CoA (R00405, EC 6.2.1.5). Catalysed by succinyl-CoA synthetase alpha subunit: AN935_08400; succinyl-CoA synthetase beta subunit: sucC (AN935_08395).
2-Hydroxybutanoic acid <=> 2-Oxobutanoate. 2-Hydroxybutanoic acid + NAD+ <=> 2-Oxobutanoate + NADH + H+ (R01000, EC 1.1.1.27). Catalysed by L-lactate dehydrogenase: AN935_01570.
Glycerone phosphate => Methylglyoxal. Glycerone phosphate <=> Methylglyoxal + Orthophosphate (R01016, EC 4.2.3.3). Catalysed by methylglyoxal synthase: AN935_10945.
(S)-Lactaldehyde <=> Methylglyoxal. (S)-Lactaldehyde + NADP+ <=> Methylglyoxal + NADPH + H+ (R02260, EC 1.1.1.283). Catalysed by methylglyoxal/glyoxal reductase: AN935_14530, AN935_16815.

Name of this pathway: Propanoate metabolism - Bacillus inaquosorum
KEGG pathway biq00640
Class: Metabolism > Carbohydrate metabolism

[Modules complete in this genome]
Methylcitrate cycle (M00982)
